A KEGG organism pathway
Organism: Acidithiobacillus ferrianus (Prokaryotes > Bacteria > other Pseudomonadota > Acidithiobacillus)
Derived from the reference map by orthology, which does not show that the pathway is active here.
Only part of this genome's gene assignments is listed here.

## Genes
- cysE (GL267_007630): serine O-acetyltransferase [K00640; EC 2.3.1.30]
- cysE (GL267_009205): serine O-acetyltransferase [K00640; EC 2.3.1.30]

Name of this pathway: Exopolysaccharide biosynthesis - Acidithiobacillus ferrianus
KEGG pathway afh00543
Class: Metabolism > Glycan biosynthesis and metabolism
